Lipid metabolism > glycerolipid biosynthesis > phosphatidylserine > base-exchange pathway
Beta vulgaris, MapMan bin assignment (PLAZA 5.0)

Identifier: 5.2.6.1
Parent bin: Lipid metabolism > glycerolipid biosynthesis > phosphatidylserine
Child terms with annotated genes: Lipid metabolism > glycerolipid biosynthesis > phosphatidylserine > base-exchange pathway > base-exchange-type phosphatidylserine synthase (1)

Lipid metabolism > glycerolipid biosynthesis > phosphatidylserine > base-exchange pathway > base-exchange-type phosphatidylserine synthase (1):
EL10Ac1g01504
